Photosynthesis > photophosphorylation > photosystem II > photosynthetic acclimation > non-photochemical quenching (NPQ) > qH-type antenna quenching > NPQ-regulatory protein (SOQ1)
Daucus carota, MapMan bin assignment (PLAZA 5.0)

Identifier: 1.1.1.5.3.2.2
Parent bin: Photosynthesis > photophosphorylation > photosystem II > photosynthetic acclimation > non-photochemical quenching (NPQ) > qH-type antenna quenching

Genes assigned to this bin (1):
- DCAR_029342
